Pathway: O-Antigen nucleotide sugar biosynthesis - Polaribacter reichenbachii
KEGG pathway prn00541
Organism: Polaribacter reichenbachii (Prokaryotes > Bacteria > Bacteroidota > Polaribacter)
The steps and any description are KEGG's general ones. This genome's genes are matched to them by orthology.
Only part of this genome's gene assignments is listed here.
Class: Metabolism > Glycan biosynthesis and metabolism

[CMP-KDO biosynthesis, ribulose-5P => CMP-KDO (module M00063, complete in this genome)]
Step 1: D-Ribulose 5-phosphate <=> D-Arabinose 5-phosphate. D-Arabinose 5-phosphate <=> D-Ribulose 5-phosphate (R01530, EC 5.3.1.13). Catalysed by arabinose-5-phosphate isomerase: BW723_12935.
Step 2: D-Arabinose 5-phosphate => 3-Deoxy-D-manno-octulosonate 8-phosphate. 3-Deoxy-D-manno-octulosonate 8-phosphate + Orthophosphate <=> Phosphoenolpyruvate + D-Arabinose 5-phosphate + H2O (R03254, EC 2.5.1.55). Catalysed by 2-dehydro-3-deoxyphosphooctonate aldolase (KDO 8-P synthase): BW723_01740.
Step 3: 3-Deoxy-D-manno-octulosonate 8-phosphate => 3-Deoxy-D-manno-octulosonate. 3-Deoxy-D-manno-octulosonate 8-phosphate + H2O <=> 3-Deoxy-D-manno-octulosonate + Orthophosphate (R03350, EC 3.1.3.45). Catalysed by 3-deoxy-D-manno-octulosonate 8-phosphate phosphatase (KDO 8-P phosphatase): BW723_13510.
Step 4: 3-Deoxy-D-manno-octulosonate => CMP-3-deoxy-D-manno-octulosonate. CTP + 3-Deoxy-D-manno-octulosonate <=> Diphosphate + CMP-3-deoxy-D-manno-octulosonate (R03351, EC 2.7.7.38). Catalysed by 3-deoxy-manno-octulosonate cytidylyltransferase (CMP-KDO synthetase): BW723_11740.

[dTDP-L-Rha biosynthesis, Glc-1P => dTDP-L-Rha (module M00793, complete in this genome)]
Step 1: D-Glucose 1-phosphate => dTDP-glucose. dTTP + D-Glucose 1-phosphate <=> Diphosphate + dTDP-glucose (R02328, EC 2.7.7.24). Catalysed by glucose-1-phosphate thymidylyltransferase: BW723_02935, BW723_03035, BW723_17160.
Step 2: dTDP-glucose => dTDP-4-oxo-6-deoxy-D-glucose. dTDP-glucose <=> dTDP-4-oxo-6-deoxy-D-glucose + H2O (R06513, EC 4.2.1.46). Catalysed by dTDP-glucose 4,6-dehydratase: BW723_03040.
Step 3: dTDP-4-oxo-6-deoxy-D-glucose <=> dTDP-4-dehydro-beta-L-rhamnose (R06514, EC 5.1.3.13). Catalysed by dTDP-4-dehydrorhamnose 3,5-epimerase: BW723_03030.
Step 4: dTDP-4-dehydro-beta-L-rhamnose => dTDP-L-rhamnose. dTDP-L-rhamnose + NADP+ <=> dTDP-4-dehydro-beta-L-rhamnose + NADPH + H+ (R02777, EC 1.1.1.133). Catalysed by dTDP-4-dehydrorhamnose reductase: BW723_10105.

[GDP-L-Fuc biosynthesis, GDP-Man => GDP-L-Fuc (module M01016, complete in this genome)]
Step 1: GDP-mannose => GDP-4-dehydro-6-deoxy-D-mannose. GDP-mannose <=> GDP-4-dehydro-6-deoxy-D-mannose + H2O (R00888, EC 4.2.1.47). Catalysed by GDPmannose 4,6-dehydratase: BW723_09670.
Step 2: GDP-4-dehydro-6-deoxy-D-mannose => GDP-L-fucose. GDP-L-fucose + NADP+ <=> GDP-4-dehydro-6-deoxy-D-mannose + NADPH + H+ (R05692, EC 1.1.1.271). Catalysed by GDP-L-fucose synthase: BW723_09665.

[UDP-ManNAc3NAcA biosynthesis, UDP-GlcNAc => UDP-ManNAc3NAcA (module M01035, partly present)]
Step 1: UDP-N-acetyl-alpha-D-glucosamine => UDP-N-acetyl-2-amino-2-deoxy-D-glucuronate. UDP-N-acetyl-alpha-D-glucosamine + 2 NAD+ + H2O <=> UDP-N-acetyl-2-amino-2-deoxy-D-glucuronate + 2 NADH + 2 H+ (R00421, EC 1.1.1.136). Catalysed by UDP-N-acetyl-D-glucosamine/UDP-N-acetyl-D-galactosamine dehydrogenase: BW723_09645.
Step 2: UDP-N-acetyl-2-amino-2-deoxy-D-glucuronate => UDP-2-acetamido-2-deoxy-alpha-D-ribo-hex-3-uluronate. UDP-N-acetyl-2-amino-2-deoxy-D-glucuronate + NAD+ <=> UDP-2-acetamido-2-deoxy-alpha-D-ribo-hex-3-uluronate + NADH + H+ (R10140, EC 1.1.1.335). Catalysed by UDP-N-acetyl-2-amino-2-deoxyglucuronate dehydrogenase: BW723_09650.
Step 3: UDP-2-acetamido-2-deoxy-alpha-D-ribo-hex-3-uluronate => UDP-2-acetamido-3-amino-2,3-dideoxy-alpha-D-glucuronate. UDP-2-acetamido-2-deoxy-alpha-D-ribo-hex-3-uluronate + L-Glutamate <=> UDP-2-acetamido-3-amino-2,3-dideoxy-alpha-D-glucuronate + 2-Oxoglutarate (R10141, EC 2.6.1.98). Catalysed by UDP-2-acetamido-2-deoxy-ribo-hexuluronate aminotransferase: BW723_01080.
Step 4: UDP-2-acetamido-3-amino-2,3-dideoxy-alpha-D-glucuronate => UDP-2,3-diacetamido-2,3-dideoxy-alpha-D-glucuronate. Acetyl-CoA + UDP-2-acetamido-3-amino-2,3-dideoxy-alpha-D-glucuronate <=> CoA + UDP-2,3-diacetamido-2,3-dideoxy-alpha-D-glucuronate (R10100, EC 2.3.1.201). Catalysed by UDP-2-acetamido-3-amino-2,3-dideoxy-glucuronate N-acetyltransferase: BW723_04555.
Step 5: UDP-2,3-diacetamido-2,3-dideoxy-alpha-D-glucuronate => UDP-2,3-diacetamido-2,3-dideoxy-alpha-D-mannuronate. Reaction R09600.

[Further reactions]
* UDP-glucose => UDP-glucuronate. UDP-glucose + H2O + 2 NAD+ <=> UDP-glucuronate + 2 NADH + 2 H+ (R00286, EC 1.1.1.22). Catalysed by UDPglucose 6-dehydrogenase: BW723_09675.
* UDP-N-acetyl-D-galactosamine => UDP-N-acetyl-D-galactosaminuronic acid. UDP-N-acetyl-D-galactosamine + 2 NAD+ + H2O <=> UDP-N-acetyl-D-galactosaminuronic acid + 2 NADH + 2 H+ (R06894, EC 1.1.1.-). Catalysed by UDP-N-acetyl-D-glucosamine/UDP-N-acetyl-D-galactosamine dehydrogenase: BW723_09645.

[Modules complete in this genome]
* CMP-KDO biosynthesis, ribulose-5P => CMP-KDO (M00063)
* dTDP-L-Rha biosynthesis, Glc-1P => dTDP-L-Rha (M00793)
* GDP-L-Fuc biosynthesis, GDP-Man => GDP-L-Fuc (M01016)
